Lipoprotein biosynthesis (signal peptide cleavage) in Mixta theicola

Class: Protein modification. Proteins placed by automatic annotation (unreviewed entries).

Other members. Genes: lspA (COO59_10885, A0A2K1Q911)
